Organism: Kingella negevensis. Proteins placed by automatic annotation (unreviewed entries).

Sub-pathway: L-leucine from 3-methyl-2-oxobutanoate
Step 1 of 4: 2-isopropylmalate synthase (EC 2.3.3.13). Genes: leuA (KEBURONENSIS_00265, A0A238HI93)
  3-methyl-2-oxobutanoate + acetyl-CoA + H2O = (2S)-2-isopropylmalate + CoA + H(+) [RHEA:21524]
Step 2 of 4: 3-isopropylmalate dehydratase (EC 4.2.1.33). Genes: leuC (KEBURONENSIS_00164, A0A238HFY0), leuD1 (KEBURONENSIS_00160, A0A238TAH7)
  (2R,3S)-3-isopropylmalate = (2S)-2-isopropylmalate [RHEA:32287]
Step 3 of 4: 3-isopropylmalate dehydrogenase (EC 1.1.1.85). Genes: leuB (KEBURONENSIS_00502, A0A238HE62)
  (2R,3S)-3-isopropylmalate + NAD(+) = 4-methyl-2-oxopentanoate + CO2 + NADH [RHEA:32271]
Step 4 of 4: branched-chain-amino-acid transaminase (EC 2.6.1.42). Genes: ilvE (KEBURONENSIS_00783, A0A238HFJ6)
  L-isoleucine + 2-oxoglutarate = (S)-3-methyl-2-oxopentanoate + L-glutamate [RHEA:24801]
  L-valine + 2-oxoglutarate = 3-methyl-2-oxobutanoate + L-glutamate [RHEA:24813]
  L-leucine + 2-oxoglutarate = 4-methyl-2-oxopentanoate + L-glutamate [RHEA:18321]

Pathway: L-leucine biosynthesis (amino-acid biosynthesis) in Kingella negevensis.
